Exchange and demand reactions in Sphingopyxis granuli TFA
Subsystem of EMBL GEMs Sphingopyxis granuli TFA, a genome-scale metabolic model of Sphingopyxis granuli TFA. It holds 149 reactions.

Boundary reactions, extracellular space, both ways: D-Glucose; H2O; H+; 2-Phosphoglycolate; L-Leucine; 3-Methylbutanoic acid; 4-Hydroxybenzaldehyde; 4-Hydroxybenzoate; L-Alanine; Chloride; 6-Phospho-D-gluconate; L-Arabinose; Acetaldehyde; Acetate; Choline; Phosphate; Adenosine; Ammonium; Agmatine; 2-Oxoglutarate; L-Malate; D-Alanine; Glycine; L-Arginine; Cys-Gly; Fe3+; L-Lysine; Ornithine; L-Aspartate; Arsenite; Arsenate; Potassium; L-Proline; Beta-Alanine; Cellobiose; Methanol; Alpha Methyl D glucoside; Beta Methylglucoside; R R 2 3 Butanediol; Butanol; Butyrate (n-C4:0); Benzyl alcohol; Benzoate; Calcium; Catechol; Choline sulfate; Citrate; Magnesium; Mn2+; Co2+; Zinc; Succinate; Formate; Oxalate; CO2; Cytosine; Cu2+; Cu+; Cyanate; O2; L-Glutamate; Cytidine; Diacetyl; Deoxyadenosine; Decanoate (n-C10:0); Deoxycytidine; D-Lactate; Dimethyl sulfide; Dimethyl sulfoxide; Deoxyuridine; D-Galacturonate; Ethanolamine; Ethanol; H2; Fe2+; Enterochelin; Fe-enterobactin; Folate; D-Fructose; Fumarate; Sn-Glycero-3-phosphoethanolamine; Glycerophosphoglycerol; Galactitol; Reduced glutathione; D-Gluconate; D-Glucuronate; Beta-1,3/1,4-glucan (Barley, n=6, Glc beta1->3,4 Glc); Beta-1,3/1,4-glucan (Barley, n=4, Glc beta1->3,4 Glc); D-Glyceraldehyde; Glycine betaine; Glycerol; Guanine; Hydrogen sulfide; L-Histidine; 4-Hydroxyphenylacetate; Hypoxanthine; Isobutyrate; L-Isoleucine; L-alanine-D-glutamate; L-alanine-L-glutamate; Laminaribiose; Two linked disacharide pentapeptide murein units (uncrosslinked, middle of chain); Two disacharide linked murein units, pentapeptide crosslinked tetrapeptide (A2pm->D-ala) (middle of chain); Three disacharide linked murein units (pentapeptide crosslinked tetrapeptide (A2pm->D-ala) tetrapeptide corsslinked tetrapeptide (A2pm->D-ala)) (middle of chain); Two disacharide linked murein units, tetrapeptide corsslinked tetrapeptide (A2pm->D-ala) (middle of chain); Three disacharide linked murein units (tetrapeptide crosslinked tetrapeptide (A2pm->D-ala) & tetrapeptide corsslinked tetrapeptide (A2pm->D-ala)) (middle of chain); Two linked disacharide pentapeptide and tetrapeptide murein units (uncrosslinked, middle of chain); Two linked disacharide tetrapeptide murein units (uncrosslinked, middle of chain); Two linked disacharide tetrapeptide and tripeptide murein units (uncrosslinked, middle of chain); Two linked disacharide pentapeptide and tripeptide murein units (uncrosslinked, middle of chain); L-Methionine; Molybdate; Nitrous oxide; NMN; Nitrite; N Ribosylnicotinamide C11H15N2O5; Nitrate; Nitric oxide; Uridine; Oxaloacetate; Octanoate (n-C8:0); Orotate; Phthiocerol dimycocerosate A (Mtb); Propionate (n-C3:0); Phenylpropanoate; L-Prolinylglycine; Putrescine; P-methyltoluene; Pyridoxine; Pyruvate; Sulfate; L-Valine; Spermidine; Urea; Salmochelin-S4-Fe-III; Salmochelin-S4; D-Sorbitol; Shikimate; Sulfur; Thymidine; Toluene; Xanthine.
Boundary reactions, cytosol, leaves the system: P-Cresol; 4-Hydroxy-benzyl alcohol; 5'-deoxyribose; Bis-molybdopterin guanine dinucleotide; Heme O; Lipoate (protein bound); Siroheme.